Organism: Brassica rapa
Source: PlantRegMap

Genes with the motif in their promoter (1085):
LOC103249159, LOC103827630, LOC103827642, LOC103827645, LOC103827691, LOC103827806, LOC103827842, LOC103827860, LOC103827889, LOC103827894, LOC103827953, LOC103827982, LOC103828006, LOC103828025, LOC103828105, LOC103828109, LOC103828157, LOC103828214, LOC103828263, LOC103828356, LOC103828537, LOC103828580, LOC103828594, LOC103828621, LOC103828682,
LOC103828727, LOC103828730, LOC103828797, LOC103828800, LOC103828812, LOC103828895, LOC103828902, LOC103829050, LOC103829074, LOC103829120, LOC103829124, LOC103829229, LOC103829360, LOC103829367, LOC103829409, LOC103829498, LOC103829505, LOC103829512, LOC103829524, LOC103829536, LOC103829683, LOC103829709, LOC103829720, LOC103829758, LOC103829768,
LOC103829958, LOC103829982, LOC103829997, LOC103830140, LOC103830159, LOC103830172, LOC103830193, LOC103830206, LOC103830218, LOC103830224, LOC103830254, LOC103830338, LOC103830510, LOC103830511, LOC103830574, LOC103830657, LOC103830660, LOC103830707, LOC103830749, LOC103830814, LOC103830819, LOC103830875, LOC103830987, LOC103831007, LOC103831068,
LOC103831105, LOC103831124, LOC103831163, LOC103831229, LOC103831244, LOC103831245, LOC103831294, LOC103831311, LOC103831330, LOC103831331, LOC103831447, LOC103831530, LOC103831592, LOC103831605, LOC103831631, LOC103831637, LOC103831682, LOC103831683, LOC103831711, LOC103831717, LOC103831799, LOC103831866, LOC103831900, LOC103831902, LOC103831967,
LOC103831975, LOC103831978, LOC103831979, LOC103832015, LOC103832016, LOC103832022, LOC103832046, LOC103832072, LOC103832073, LOC103832095, LOC103832097, LOC103832101, LOC103832160, LOC103832166, LOC103832179, LOC103832182, LOC103832204, LOC103832279, LOC103832304, LOC103832327, LOC103832337, LOC103832405, LOC103832410, LOC103832421, LOC103832422,
LOC103832427, LOC103832432, LOC103832483, LOC103832499, LOC103832500, LOC103832516, LOC103832546, LOC103832547, LOC103832548, LOC103832549, LOC103832579, LOC103832610, LOC103832611, LOC103832680, LOC103832732, LOC103832805, LOC103832859, LOC103832991, LOC103833019, LOC103833038, LOC103833079, LOC103833116, LOC103833329, LOC103833437, LOC103833474,
LOC103833521, LOC103833543, LOC103833547, LOC103833642, LOC103833777, LOC103833785, LOC103833795, LOC103833807, LOC103833886, LOC103833917, LOC103834022, LOC103834148, LOC103834253, LOC103834282, LOC103834341, LOC103834410, LOC103834465, LOC103834555, LOC103834766, LOC103834829, LOC103834845, LOC103834903, LOC103834958, LOC103834999, LOC103835022,
LOC103835152, LOC103835224, LOC103835311, LOC103835318, LOC103835378, LOC103835407, LOC103835473, LOC103835583, LOC103835587, LOC103835626, LOC103835722, LOC103835729, LOC103835784, LOC103835820, LOC103835827, LOC103835868, LOC103835872, LOC103835908, LOC103836023, LOC103836024, LOC103836043, LOC103836085, LOC103836096, LOC103836097, LOC103836119,
LOC103836133, LOC103836155, LOC103836177, LOC103836202, LOC103836205, LOC103836388, LOC103836421, LOC103836440, LOC103836442, LOC103836570, LOC103836633, LOC103836694, LOC103836740, LOC103836797, LOC103836976, LOC103836996, LOC103837002, LOC103837005, LOC103837046, LOC103837083, LOC103837158, LOC103837213, LOC103837231, LOC103837244, LOC103837334,
LOC103837347, LOC103837416, LOC103837422, LOC103837455, LOC103837499, LOC103837510, LOC103837555, LOC103837570, LOC103837613, LOC103837634, LOC103837659, LOC103837664, LOC103837684, LOC103837686, LOC103837752, LOC103837773, LOC103837798, LOC103837839, LOC103837881, LOC103837891, LOC103838060, LOC103838129, LOC103838138, LOC103838146, LOC103838149,
LOC103838165, LOC103838232, LOC103838382, LOC103838443, LOC103838467, LOC103838518, LOC103838625, LOC103838691, LOC103838839, LOC103838872, LOC103838894, LOC103838951, LOC103839015, LOC103839020, LOC103839038, LOC103839071, LOC103839119, LOC103839237, LOC103839325, LOC103839330, LOC103839361, LOC103839362, LOC103839445, LOC103839484, LOC103839532,
LOC103839540, LOC103839568, LOC103839601, LOC103839737, LOC103839760, LOC103839762, LOC103839776, LOC103839781, LOC103839789, LOC103839903, LOC103839907, LOC103839909, LOC103840142, LOC103840181, LOC103840248, LOC103840295, LOC103840360, LOC103840406, LOC103840481, LOC103840487, LOC103840546, LOC103840609, LOC103840927, LOC103840967, LOC103841014,
LOC103841065, LOC103841075, LOC103841124, LOC103841127, LOC103841134, LOC103841145, LOC103841159, LOC103841161, LOC103841232, LOC103841241, LOC103841262, LOC103841265, LOC103841305, LOC103841413, LOC103841428, LOC103841436, LOC103841517, LOC103841559, LOC103841641, LOC103841661, LOC103841686, LOC103841706, LOC103841794, LOC103841861, LOC103841890,
LOC103841891, LOC103841916, LOC103841919, LOC103841921, LOC103841974, LOC103842067, LOC103842068, LOC103842082, LOC103842122, LOC103842190, LOC103842257, LOC103842296, LOC103842537, LOC103842540, LOC103842563, LOC103842584, LOC103842665, LOC103842858, LOC103842923, LOC103842925, LOC103842932, LOC103842957, LOC103843019, LOC103843020, LOC103843144,
LOC103843151, LOC103843355, LOC103843405, LOC103843410, LOC103843455, LOC103843464, LOC103843499, LOC103843563, LOC103843566, LOC103843576, LOC103843594, LOC103843611, LOC103843726, LOC103843744, LOC103843919, LOC103843920, LOC103843975, LOC103844030, LOC103844108, LOC103844188, LOC103844223, LOC103844278, LOC103844447, LOC103844467, LOC103844500,
LOC103844535, LOC103844623, LOC103844653, LOC103844673, LOC103844721, LOC103844785, LOC103844796, LOC103844983, LOC103845011, LOC103845100, LOC103845104, LOC103845275, LOC103845276, LOC103845336, LOC103845367, LOC103845378, LOC103845434, LOC103845437, LOC103845438, LOC103845748, LOC103845780, LOC103845788, LOC103845857, LOC103845935, LOC103845936,
LOC103846037, LOC103846070, LOC103846248, LOC103846294, LOC103846354, LOC103846380, LOC103846396, LOC103846425, LOC103846455, LOC103846498, LOC103846501, LOC103846586, LOC103846591, LOC103846602, LOC103846614, LOC103846667, LOC103846737, LOC103846809, LOC103846813, LOC103846842, LOC103846856, LOC103846878, LOC103846914, LOC103846943, LOC103846948,
LOC103847032, LOC103847102, LOC103847152, LOC103847161, LOC103847191, LOC103847261, LOC103847311, LOC103847336, LOC103847360, LOC103847407, LOC103847430, LOC103847431, LOC103847438, LOC103847465, LOC103847470, LOC103847576, LOC103847578, LOC103847691, LOC103847698, LOC103847723, LOC103847770, LOC103847793, LOC103847836, LOC103847840, LOC103847890,
LOC103848015, LOC103848054, LOC103848074, LOC103848125, LOC103848172, LOC103848195, LOC103848219, LOC103848428, LOC103848481, LOC103848557, LOC103848571, LOC103848595, LOC103848641, LOC103848705, LOC103848725, LOC103848778, LOC103848830, LOC103848924, LOC103848941, LOC103848976, LOC103849034, LOC103849094, LOC103849203, LOC103849231, LOC103849251,
LOC103849252, LOC103849295, LOC103849298, LOC103849427, LOC103849439, LOC103849619, LOC103849674, LOC103849681, LOC103849727, LOC103849745, LOC103849760, LOC103849793, LOC103849859, LOC103849863, LOC103849881, LOC103850005, LOC103850112, LOC103850117, LOC103850167, LOC103850178, LOC103850197, LOC103850229, LOC103850296, LOC103850412, LOC103850427,
LOC103850466, LOC103850484, LOC103850543, LOC103850565, LOC103850602, LOC103850640, LOC103850651, LOC103850713, LOC103850721, LOC103850771, LOC103850774, LOC103850776, LOC103850864, LOC103850874, LOC103850994, LOC103851018, LOC103851065, LOC103851069, LOC103851145, LOC103851188, LOC103851189, LOC103851300, LOC103851412, LOC103851637, LOC103851718,
LOC103851742, LOC103851793, LOC103851900, LOC103852040, LOC103852087, LOC103852088, LOC103852116, LOC103852120, LOC103852195, LOC103852293, LOC103852368, LOC103852369, LOC103852425, LOC103852547, LOC103852564, LOC103852596, LOC103852622, LOC103852746, LOC103852748, LOC103852849, LOC103852866, LOC103852953, LOC103853058, LOC103853072, LOC103853087,
LOC103853098, LOC103853143, LOC103853205, LOC103853608, LOC103853697, LOC103853698, LOC103853763, LOC103853778, LOC103853785, LOC103853850, LOC103854076, LOC103854130, LOC103854138, LOC103854159, LOC103854161, LOC103854187, LOC103854220, LOC103854380, LOC103854445, LOC103854532, LOC103854533, LOC103854538, LOC103854539, LOC103854562, LOC103854768,
LOC103854771, LOC103854806, LOC103854861, LOC103854926, LOC103854963, LOC103855033, LOC103855065, LOC103855123, LOC103855124, LOC103855232, LOC103855233, LOC103855253, LOC103855282, LOC103855394, LOC103855431, LOC103855477, LOC103855561, LOC103855594, LOC103855634, LOC103855646, LOC103855647, LOC103855649, LOC103855671, LOC103855672, LOC103855696,
LOC103855699, LOC103855742, LOC103855745, LOC103855813, LOC103855828, LOC103855880, LOC103855882, LOC103855892, LOC103855917, LOC103855988, LOC103855997, LOC103856028, LOC103856078, LOC103856079, LOC103856099, LOC103856215, LOC103856224, LOC103856226, LOC103856230, LOC103856270, LOC103856282, LOC103856333, LOC103856487, LOC103856575, LOC103856576,
LOC103856646, LOC103856733, LOC103856740, LOC103856744, LOC103856779, LOC103856795, LOC103856855, LOC103856894, LOC103856895, LOC103856922, LOC103856923, LOC103856942, LOC103856956, LOC103857060, LOC103857129, LOC103857139, LOC103857140, LOC103857185, LOC103857187, LOC103857200, LOC103857274, LOC103857363, LOC103857448, LOC103857572, LOC103857636,
LOC103857718, LOC103857740, LOC103857741, LOC103857756, LOC103857757, LOC103857798, LOC103857802, LOC103857810, LOC103857844, LOC103857877, LOC103857901, LOC103857913, LOC103858039, LOC103858277, LOC103858410, LOC103858533, LOC103858549, LOC103858550, LOC103858556, LOC103858581, LOC103858598, LOC103858617, LOC103858681, LOC103858684, LOC103858699,
LOC103858722, LOC103858746, LOC103858881, LOC103858884, LOC103858904, LOC103858905, LOC103858941, LOC103858948, LOC103859061, LOC103859080, LOC103859099, LOC103859101, LOC103859118, LOC103859125, LOC103859148, LOC103859149, LOC103859175, LOC103859222, LOC103859286, LOC103859415, LOC103859434, LOC103859435, LOC103859461, LOC103859542, LOC103859586,
LOC103859587, LOC103859631, LOC103859650, LOC103859653, LOC103859703, LOC103859880, LOC103860013, LOC103860142, LOC103860184, LOC103860307, LOC103860382, LOC103860396, LOC103860402, LOC103860435, LOC103860465, LOC103860466, LOC103860491, LOC103860553, LOC103860555, LOC103860664, LOC103860680, LOC103860732, LOC103860812, LOC103860854, LOC103860864,
LOC103860868, LOC103860885, LOC103860893, LOC103860923, LOC103860978, LOC103861043, LOC103861082, LOC103861091, LOC103861098, LOC103861224, LOC103861287, LOC103861341, LOC103861355, LOC103861472, LOC103861539, LOC103861573, LOC103861574, LOC103861600, LOC103861663, LOC103861764, LOC103861769, LOC103861816, LOC103861819, LOC103861864, LOC103861896,
LOC103861918, LOC103861927, LOC103862043, LOC103862166, LOC103862273, LOC103862278, LOC103862298, LOC103862341, LOC103862344, LOC103862490, LOC103862496, LOC103862672, LOC103862753, LOC103862768, LOC103862783, LOC103862897, LOC103862907, LOC103862942, LOC103862979, LOC103862983, LOC103863039, LOC103863042, LOC103863088, LOC103863089, LOC103863119,
LOC103863141, LOC103863183, LOC103863195, LOC103863244, LOC103863270, LOC103863287, LOC103863349, LOC103863384, LOC103863393, LOC103863397, LOC103863410, LOC103863414, LOC103863415, LOC103863416, LOC103863418, LOC103863419, LOC103863432, LOC103863491, LOC103863570, LOC103863639, LOC103863746, LOC103863779, LOC103863870, LOC103863895, LOC103863914,
LOC103863951, LOC103863965, LOC103864135, LOC103864160, LOC103864215, LOC103864261, LOC103864267, LOC103864291, LOC103864292, LOC103864416, LOC103864419, LOC103864480, LOC103864707, LOC103864731, LOC103864844, LOC103864921, LOC103864974, LOC103864977, LOC103865096, LOC103865118, LOC103865317, LOC103865319, LOC103865336, LOC103865340, LOC103865356,
LOC103865403, LOC103865460, LOC103865464, LOC103865512, LOC103865628, LOC103865632, LOC103865677, LOC103865678, LOC103865701, LOC103865709, LOC103865740, LOC103865805, LOC103865869, LOC103865897, LOC103865987, LOC103866034, LOC103866047, LOC103866153, LOC103866230, LOC103866231, LOC103866242, LOC103866271, LOC103866346, LOC103866347, LOC103866366,
LOC103866409, LOC103866451, LOC103866462, LOC103866544, LOC103866619, LOC103866667, LOC103866772, LOC103866903, LOC103866917, LOC103866930, LOC103866931, LOC103867016, LOC103867056, LOC103867087, LOC103867121, LOC103867140, LOC103867158, LOC103867187, LOC103867240, LOC103867243, LOC103867318, LOC103867431, LOC103867434, LOC103867446, LOC103867447,
LOC103867455, LOC103867480, LOC103867540, LOC103867571, LOC103867779, LOC103867904, LOC103867933, LOC103868025, LOC103868027, LOC103868066, LOC103868074, LOC103868099, LOC103868192, LOC103868194, LOC103868202, LOC103868373, LOC103868498, LOC103868499, LOC103868501, LOC103868720, LOC103868729, LOC103868798, LOC103868806, LOC103868901, LOC103868902,
LOC103868945, LOC103868948, LOC103868991, LOC103869002, LOC103869054, LOC103869087, LOC103869134, LOC103869135, LOC103869167, LOC103869355, LOC103869372, LOC103869415, LOC103869441, LOC103869457, LOC103869460, LOC103869461, LOC103869472, LOC103869483, LOC103869497, LOC103869578, LOC103869579, LOC103869615, LOC103869630, LOC103869637, LOC103869656,
LOC103869720, LOC103869722, LOC103869727, LOC103869792, LOC103869826, LOC103869849, LOC103869852, LOC103869863, LOC103869872, LOC103869893, LOC103869894, LOC103869896, LOC103869908, LOC103869922, LOC103869945, LOC103870005, LOC103870010, LOC103870036, LOC103870039, LOC103870088, LOC103870125, LOC103870257, LOC103870430, LOC103870466, LOC103870475,
LOC103870506, LOC103870525, LOC103870528, LOC103870547, LOC103870603, LOC103870624, LOC103870633, LOC103870668, LOC103870724, LOC103870817, LOC103870827, LOC103870845, LOC103870908, LOC103870925, LOC103870932, LOC103870939, LOC103870946, LOC103870948, LOC103870998, LOC103871090, LOC103871143, LOC103871224, LOC103871228, LOC103871506, LOC103871535,
LOC103871572, LOC103871610, LOC103871717, LOC103871802, LOC103871871, LOC103871887, LOC103871895, LOC103871896, LOC103871935, LOC103871969, LOC103872001, LOC103872053, LOC103872054, LOC103872068, LOC103872090, LOC103872122, LOC103872129, LOC103872294, LOC103872298, LOC103872305, LOC103872306, LOC103872320, LOC103872321, LOC103872324, LOC103872349,
LOC103872412, LOC103872465, LOC103872626, LOC103872636, LOC103872650, LOC103872681, LOC103872710, LOC103872718, LOC103872747, LOC103872751, LOC103872828, LOC103872856, LOC103872901, LOC103872924, LOC103873010, LOC103873036, LOC103873038, LOC103873188, LOC103873189, LOC103873249, LOC103873264, LOC103873294, LOC103873295, LOC103873318, LOC103873429,
LOC103873511, LOC103873522, LOC103873762, LOC103873783, LOC103873785, LOC103873813, LOC103873815, LOC103873818, LOC103873843, LOC103873905, LOC103873961, LOC103873964, LOC103873977, LOC103874116, LOC103874185, LOC103874275, LOC103874276, LOC103874297, LOC103874331, LOC103874363, LOC103874364, LOC103874406, LOC103874475, LOC103874499, LOC103874522,
LOC103874526, LOC103874562, LOC103874623, LOC103874650, LOC103874685, LOC103874686, LOC103874709, LOC103874728, LOC103874879, LOC103874907, LOC103874909, LOC103874914, LOC103874973, LOC103875074, LOC103875098, LOC103875218, LOC103875219, LOC103875312, LOC103875352, LOC103875396, MIR164A, TRNAD-GUC, TRNAH-GUG, TRNAL-AAG, TRNAL-CAA,
TRNAL-UAG, TRNAP-UGG, TRNAR-ACG, TRNAR-CCU, TRNAR-UCU, TRNAS-CGA, TRNAV-AAC, TRNAV-CAC, TRNAW-CCA, TRNAY-GUA

Regulon: LOC103842268 targets
